Butanoate metabolism - Ralstonia nicotianae
KEGG pathway rnc00650
Organism: Ralstonia nicotianae (Prokaryotes > Bacteria > Betaproteobacteria > Ralstonia)
Projected from a reference pathway through KEGG orthologs, so not all of it need apply to this organism.
Class: Metabolism > Carbohydrate metabolism

Ketone body biosynthesis, acetyl-CoA => acetoacetate/3-hydroxybutyrate/acetone (module M00088, partly present)
(1) Acetyl-CoA <=> Acetoacetyl-CoA. 2 Acetyl-CoA <=> CoA + Acetoacetyl-CoA (R00238, EC 2.3.1.9). Catalysed by acetyl-CoA C-acetyltransferase: GO999_15385, GO999_07940, GO999_08050, GO999_08440.
(2) Acetoacetyl-CoA + Acetyl-CoA => (S)-3-Hydroxy-3-methylglutaryl-CoA. Reaction R01978. No gene is listed for this step.
(3) (S)-3-Hydroxy-3-methylglutaryl-CoA => Acetoacetate + Acetyl-CoA. (S)-3-Hydroxy-3-methylglutaryl-CoA <=> Acetyl-CoA + Acetoacetate (R01360, EC 4.1.3.4). Catalysed by hydroxymethylglutaryl-CoA lyase: GO999_15460.
(4) Acetoacetate <=> (R)-3-Hydroxybutanoate. (R)-3-Hydroxybutanoate + NAD+ <=> Acetoacetate + NADH + H+ (R01361, EC 1.1.1.30). Catalysed by 3-hydroxybutyrate dehydrogenase: GO999_19325, GO999_07625.
(5) From the product of step 3: Acetoacetate => Acetone. Acetoacetate <=> Acetone + CO2 (R01366, EC 4.1.1.4). Catalysed by acetoacetate decarboxylase: GO999_19320.

GABA (gamma-Aminobutyrate) shunt (module M00027, partly present)
(1) L-Glutamate => 4-Aminobutanoate. Reaction R00261. No gene is listed for this step.
(2) 4-Aminobutanoate <=> Succinate semialdehyde. 4-Aminobutanoate + 2-Oxoglutarate <=> Succinate semialdehyde + L-Glutamate (R01648, EC 2.6.1.19). Catalysed by 4-aminobutyrate aminotransferase: gabT (GO999_16560).
(3) Succinate semialdehyde => Succinate. Succinate semialdehyde + NAD+ + H2O <=> Succinate + NADH + H+ (R00713, EC 1.2.1.16). Catalysed by succinate-semialdehyde dehydrogenase / glutarate-semialdehyde dehydrogenase: GO999_21940, GO999_24200, GO999_16565. Alternatively: Succinate semialdehyde + NADP+ + H2O <=> Succinate + NADPH + H+ (R00714, EC 1.2.1.16, 1.2.1.79). Catalysed by succinate-semialdehyde dehydrogenase / glutarate-semialdehyde dehydrogenase: GO999_21940, GO999_24200, GO999_16565.

Further reactions
  Acetoacetate <=> Acetoacetyl-CoA. Succinyl-CoA + Acetoacetate <=> Succinate + Acetoacetyl-CoA (R00410, EC 2.8.3.5). Catalysed by 3-oxoacid CoA-transferase subunit A: GO999_07615; 3-oxoacid CoA-transferase subunit B: GO999_07620.
  Succinate <=> Fumarate. Quinone + Succinate <=> Hydroquinone + Fumarate (R02164, EC 1.3.5.1). Catalysed by succinate dehydrogenase flavoprotein subunit: GO999_06895; succinate dehydrogenase iron-sulfur subunit: GO999_06900; succinate dehydrogenase cytochrome b subunit: sdhC (GO999_06885); succinate dehydrogenase membrane anchor subunit: sdhD (GO999_06890).
  (R)-Malate <=> Pyruvate. (R)-Malate + NAD+ <=> Pyruvate + CO2 + NADH + H+ (R00215, EC 1.1.1.83). Catalysed by tartrate dehydrogenase/decarboxylase / D-malate dehydrogenase: GO999_21945, GO999_14235, GO999_19000.
  Pyruvate => (S)-2-Acetolactate. (S)-2-Acetolactate + CO2 <=> 2 Pyruvate (R00226, EC 2.2.1.6). Catalysed by acetolactate synthase I/II/III large subunit: GO999_06490, GO999_09600; acetolactate synthase I/III small subunit: ilvN (GO999_06495).
  Butanal => Butanoyl-CoA. Butanal + CoA + NAD+ <=> Butanoyl-CoA + NADH + H+ (R01172, EC 1.2.1.10). Catalysed by acetaldehyde dehydrogenase: GO999_18500.
  Butanoyl-CoA => Crotonoyl-CoA. Butanoyl-CoA + FAD <=> FADH2 + Crotonoyl-CoA (R01175, EC 1.3.8.1). Catalysed by butyryl-CoA dehydrogenase: GO999_15395.
  Crotonoyl-CoA <=> (S)-3-Hydroxybutanoyl-CoA. (S)-3-Hydroxybutanoyl-CoA <=> Crotonoyl-CoA + H2O (R03026, EC 4.2.1.17). Catalysed by enoyl-CoA hydratase: GO999_02570.
  (S)-3-Hydroxybutanoyl-CoA <=> Acetoacetyl-CoA. (S)-3-Hydroxybutanoyl-CoA + NAD+ <=> Acetoacetyl-CoA + NADH + H+ (R01975, EC 1.1.1.35). Catalysed by 3-hydroxyacyl-CoA dehydrogenase: GO999_14295, GO999_08430.
  (S)-3-Hydroxybutanoyl-CoA <=> Acetoacetyl-CoA. (S)-3-Hydroxybutanoyl-CoA + NADP+ <=> Acetoacetyl-CoA + NADPH + H+ (R01976, EC 1.1.1.157). Catalysed by 3-hydroxybutyryl-CoA dehydrogenase: GO999_15570, GO999_06800.
  (R)-3-Hydroxybutanoyl-CoA <=> Acetoacetyl-CoA. (R)-3-Hydroxybutanoyl-CoA + NADP+ <=> Acetoacetyl-CoA + NADPH + H+ (R01977, EC 1.1.1.36). Catalysed by acetoacetyl-CoA reductase: GO999_07945.
  (R)-3-Hydroxybutanoyl-CoA <=> Poly-beta-hydroxybutyrate. n (R)-3-Hydroxybutanoyl-CoA <=> Poly-beta-hydroxybutyrate + n CoA (R04254, EC 2.3.1.304). Catalysed by poly[(R)-3-hydroxyalkanoate] polymerase subunit PhaC: phaC (GO999_07935).
  Poly-beta-hydroxybutyrate <=> (R)-3-((R)-3-Hydroxybutanoyloxy)butanoate. Poly-beta-hydroxybutyrate + H2O <=> Poly[(R)-3-hydroxybutanoate]x + (R)-3-((R)-3-Hydroxybutanoyloxy)butanoate (R05118, EC 3.1.1.75). Catalysed by poly(3-hydroxybutyrate) depolymerase: phaZ (GO999_11440).
  (R)-3-((R)-3-Hydroxybutanoyloxy)butanoate <=> (R)-3-Hydroxybutanoate. (R)-3-((R)-3-Hydroxybutanoyloxy)butanoate + H2O <=> 2 (R)-3-Hydroxybutanoate (R00048, EC 3.1.1.22). Catalysed by hydroxybutyrate-dimer hydrolase: GO999_09735.
  4-Hydroxybutanoic acid <=> Succinate semialdehyde. 4-Hydroxybutanoic acid + NAD+ <=> Succinate semialdehyde + NADH + H+ (R01644, EC 1.1.1.61). Catalysed by 4-hydroxybutyrate dehydrogenase: GO999_18950, GO999_08490.
  Maleic acid <=> Fumarate (R01087, EC 5.2.1.1). Catalysed by maleate isomerase: GO999_08740.

Compounds on the reference map, across all species
Pyruvate; Acetyl-CoA; L-Glutamate; 2-Oxoglutarate; Succinate; Succinyl-CoA; Fumarate; Methanol; Butanoyl-CoA; Acetoacetate; Acetone; Succinate semialdehyde; Butanoic acid; Acetoacetyl-CoA; 4-Aminobutanoate; (S)-3-Hydroxy-3-methylglutaryl-CoA; (R)-Malate; Diacetyl; (R)-Acetoin; Crotonoyl-CoA; 4-Hydroxybutanoic acid; (R)-3-Hydroxybutanoate; (S)-3-Hydroxybutanoyl-CoA; Maleic acid; Butanal; (S)-Acetoin; Propan-2-ol; Vinylacetyl-CoA; Glutaconyl-1-CoA; Butanoylphosphate; 2-Hydroxyglutarate; (R,R)-Butane-2,3-diol; (S,S)-Butane-2,3-diol; 2-Hydroxyglutaryl-CoA; (R)-3-Hydroxybutanoyl-CoA; (R)-3-((R)-3-Hydroxybutanoyloxy)butanoate; (S)-2-Acetolactate; 1-Butanol; Poly-beta-hydroxybutyrate; 3-Butynoate; 3-Butyn-1-al; 3-Butyn-1-ol; 4-Hydroxybutyryl-CoA; Methyl acetate; meso-2,3-Butanediol; Propane; Butane

Related pathways
  Glycolysis / Gluconeogenesis; Citrate cycle (TCA cycle); Alanine, aspartate and glutamate metabolism; Arginine and proline metabolism; Pyruvate metabolism; Vitamin B6 metabolism
